Receptor: stj
Organism: Drosophila melanogaster

Ligands in cell-cell communication lists:
BthD (Selenoprotein BthD): listed by FlyPhoneDB2; other; low rank; prediction
CG11170: listed by FlyPhoneDB2; other; low rank; prediction
Cp15 (Chorion protein S15): listed by FlyPhoneDB2; other; low rank; prediction
Ilp6 (Insulin-like peptide 6): listed by FlyPhoneDB2; other; low rank; prediction